MapMan bin: Protein biosynthesis > organelle machinery > mitochondrial ribosome > small ribosomal subunit proteome > component mtRPS5
Species: Oryza brachyantha
Database: MapMan bin assignment (PLAZA 5.0)
Identifier: 17.7.1.2.4
Parent bin: Protein biosynthesis > organelle machinery > mitochondrial ribosome > small ribosomal subunit proteome

Genes assigned to this bin (1):
- LOC102699371 (uncharacterized LOC102699371)
